CTP biosynthesis via salvage pathway in Algibacter marinivivus

Class: Pyrimidine metabolism. Proteins placed by automatic annotation (unreviewed entries).

Sub-pathway: CTP from cytidine
Step 1 of 3: uridine/cytidine kinase (EC 2.7.1.48). Genes: DIS18_01695 (A0A2U2X694)
  uridine + ATP = UMP + ADP + H(+) [RHEA:16825]
  cytidine + ATP = CMP + ADP + H(+) [RHEA:24674]
